# RNA biosynthesis > DNA-dependent RNA polymerase (Pol) complexes > Pol I-V shared regulatory components > subunit 10

Organism: Setaria italica
Source: MapMan bin assignment (PLAZA 5.0)

Genes assigned to this bin (2):
- Seita.7G283200
- Seita.8G063500

Identifier: 15.1.6.8
Parent bin: RNA biosynthesis > DNA-dependent RNA polymerase (Pol) complexes > Pol I-V shared regulatory components
